Organism: Candidatus Synechococcus spongiarum LMB bulk15M. Proteins placed by automatic annotation (unreviewed entries).

Sub-pathway: UDP-N-acetyl-alpha-D-glucosamine from N-acetyl-alpha-D-glucosamine 1-phosphate
Step 1 of 1: UDP-N-acetylglucosamine diphosphorylase (EC 2.7.7.23); glucosamine-1-phosphate N-acetyltransferase (EC 2.3.1.157). Genes: glmU (BV61_01330, A0A1T1D3G8)
  N-acetyl-alpha-D-glucosamine 1-phosphate + UTP + H(+) = UDP-N-acetyl-alpha-D-glucosamine + diphosphate [RHEA:13509]
  alpha-D-glucosamine 1-phosphate + acetyl-CoA = N-acetyl-alpha-D-glucosamine 1-phosphate + CoA + H(+) [RHEA:13725]

Pathway: UDP-N-acetyl-alpha-D-glucosamine biosynthesis (nucleotide-sugar biosynthesis) in Candidatus Synechococcus spongiarum LMB bulk15M.
